Glycerol degradation via glycerol kinase pathway in Halomonas binhaiensis

Class: Polyol metabolism. Proteins placed by automatic annotation (unreviewed entries).

Sub-pathway: sn-glycerol 3-phosphate from glycerol
Step 1 of 1: glycerol kinase (EC 2.7.1.30). Genes: glpK (E4T21_05025, A0A5C1NE76), glpK (E4T21_11495, A0A5C1NEI7)
  glycerol + ATP = sn-glycerol 3-phosphate + ADP + H(+) [RHEA:21644]
